Cyanoamino acid metabolism - Persicimonas caeni
KEGG pathway pcay00460
Organism: Persicimonas caeni (Prokaryotes > Bacteria > Deltaproteobacteria > Persicimonas)
Genes are placed on KEGG's reference pathway by orthology. The organism may not use every step.
Class: Metabolism > Metabolism of other amino acids

Reactions
  L-Asparagine => L-Aspartate. L-Asparagine + H2O <=> L-Aspartate + Ammonia (R00485, EC 3.5.1.1). Catalysed by L-asparaginase: FRD00_23720; L-asparaginase / beta-aspartyl-peptidase: FRD00_18665.
  3-Cyano-L-alanine => gamma-Glutamyl-beta-cyanoalanine. 3-Cyano-L-alanine + L-Glutamate <=> gamma-Glutamyl-beta-cyanoalanine + H2O (R03970, EC 2.3.2.2). Catalysed by gamma-glutamyltranspeptidase / glutathione hydrolase: ggt (FRD00_03885).
  3-Aminopropiononitrile => gamma-Glutamyl-beta-aminopropiononitrile. 3-Aminopropiononitrile + L-Glutamate <=> gamma-Glutamyl-beta-aminopropiononitrile + H2O (R03971, EC 2.3.2.2). Catalysed by gamma-glutamyltranspeptidase / glutathione hydrolase: ggt.
  Dhurrin => (S)-4-Hydroxymandelonitrile. Dhurrin + H2O <=> (S)-4-Hydroxymandelonitrile + beta-D-Glucose (R10035, EC 3.2.1.21). Catalysed by beta-glucosidase: FRD00_24565.
  Glycine <=> L-Serine. 5,10-Methylenetetrahydrofolate + Glycine + H2O <=> Tetrahydrofolate + L-Serine (R00945, EC 2.1.2.1). Catalysed by glycine hydroxymethyltransferase: FRD00_27300.
  Prunasin => Mandelonitrile. Prunasin + H2O <=> Mandelonitrile + D-Glucose (R02558, EC 3.2.1.21). Catalysed by beta-glucosidase: FRD00_24565.
  Amygdalin => Prunasin. Prunasin + D-Glucose <=> Amygdalin + H2O (R02985, EC 3.2.1.21). Catalysed by beta-glucosidase: FRD00_24565.
  Lotaustralin => (2R)-2-Hydroxy-2-methylbutanenitrile. Lotaustralin + H2O <=> (2R)-2-Hydroxy-2-methylbutanenitrile + beta-D-Glucose (R10039, EC 3.2.1.21). Catalysed by beta-glucosidase: FRD00_24565.
  Linamarin => Acetone cyanohydrin. Linamarin + H2O <=> Acetone cyanohydrin + beta-D-Glucose (R10040, EC 3.2.1.21). Catalysed by beta-glucosidase: FRD00_24565.
